Methylglyoxal Metabolism in Legionella nautarum ATCC 49506
Subsystem of EMBL GEMs Legionella nautarum ATCC 49506, a genome-scale metabolic model of Legionella nautarum ATCC 49506. It holds 3 reactions and 2 genes.
The model file names no subsystems; reactions are grouped by the subsystem or pathway that their identifiers have in BiGG, VMH, KEGG or MetaCyc, so a group may be only a fragment of its pathway.

1. Hydroxyacylglutathione hydrolase, EC 3.1.2.6
   H2O + (R)-S-Lactoylglutathione → Reduced glutathione + H+ + D-Lactate  (cytosol)
   Genes: WP_058504720.1

2. Methylglyoxal synthase, EC 4.2.3.3
   Dihydroxyacetone phosphate → Methylglyoxal + Phosphate  (cytosol)
   Genes: none (spontaneous)

3. Aldose reductase (methylglyoxal), EC 1.1.1.-
   H+ + Methylglyoxal + Nicotinamide adenine dinucleotide phosphate - reduced → Acetol + Nicotinamide adenine dinucleotide phosphate  (cytosol)
   Genes: WP_058505550.1